A KEGG organism pathway
Organism: Clostridium isatidis (Prokaryotes > Bacteria > Clostridia > Clostridium)
Genes are placed on KEGG's reference pathway by orthology. The organism may not use every step.

## Interactions and regulation (reference wiring, genes placed by orthology)
  Orthophosphate is linked to the complex of BEN51_05705 [pstB] + BEN51_05710 [pstA] + BEN51_05715 [pstC] + BEN51_05720 [pstS]/BEN51_05725 [pstS] (relation type not given).
  Sodium cation is linked to the complex of BEN51_00285 [natA] + BEN51_00280 [natB] (relation type not given).
  Hemine is linked to the complex of BEN51_07355 [hrtA] + BEN51_07350 [hrtB] (relation type not given).
  Spermidine/Putrescine is linked to the complex of BEN51_09105 [potA] + BEN51_09110 [potB] + BEN51_09115 [potC] + BEN51_06705 [potD]/BEN51_09120 [potD] (relation type not given).
  L-Arginine/L-Lysine/L-Histidine is linked to the complex of BEN51_02220 [artP]/BEN51_02225 [artP] + BEN51_02230 [artQ] + glnQ (relation type not given).
  Maltose/Maltodextrin is linked to BEN51_11840 [msmX] (relation type not given).
  Betaine/Choline/L-Proline is linked to the complex of BEN51_07165 [opuA] + BEN51_07160 [opuC] (relation type not given).
  Galactose oligosaccharide/Cyclomaltodextrin/Maltodextrin is linked to the complex of BEN51_11840 [msmX] + BEN51_10115 [ganQ]/BEN51_10605 [ganQ] + BEN51_10120 [ganP]/BEN51_10610 [ganP] + BEN51_10125 [cycB]/BEN51_10600 [cycB] (relation type not given).
  L-Lysine is linked to the complex of BEN51_12005 [lysY] + BEN51_12010 [lysX2] + BEN51_12015 [lysX1] (relation type not given).
  L-Valine/L-Leucine/L-Isoleucine is linked to the complex of BEN51_03455 [livF] + livG + BEN51_03465 [livM] + BEN51_03470 [livH] + BEN51_03475 [livK] (relation type not given).
  Bacitracin is linked to the complex of BEN51_12105 [braD] + BEN51_12100 [braE] (relation type not given).
  Melibiose/Raffinose/Isomaltotriose is linked to BEN51_11840 [msmX] (relation type not given).
  Mannitol/D-Sorbitol is linked to BEN51_11840 [msmX] (relation type not given).
  D-Methionine is linked to the complex of BEN51_10070 [metN]/BEN51_13280 [metN] + BEN51_10065 [metI]/BEN51_13275 [metI] + BEN51_10055 [metQ]/BEN51_10060 [metQ]/BEN51_13270 [metQ] (relation type not given).
  Sucrose/Maltose/alpha,alpha-Trehalose is linked to BEN51_11840 [msmX] (relation type not given).
  Oligopeptide is linked to the complex of BEN51_03705 [oppF]/BEN51_12465 [oppF] + BEN51_03700 [oppD]/BEN51_12470 [oppD] + BEN51_03695 [oppC]/BEN51_12475 [oppC] + BEN51_03690 [oppB]/BEN51_12480 [oppB] + BEN51_03710 [oppA]/BEN51_11830 [oppA]/BEN51_12485 [oppA] (relation type not given).
  N-Acetyl-D-glucosamine is linked to the complex of BEN51_12995 [ngcG] + BEN51_13005 [ngcE] (relation type not given).
  Cellobiose is linked to BEN51_11840 [msmX] (relation type not given).
  alpha-1,5-L-Arabinobiose/alpha-1,5-L-Arabinotriose/alpha-1,5-L-Arabinotetraose is linked to BEN51_11840 [msmX] (relation type not given).
  Chitobiose is linked to BEN51_11840 [msmX] (relation type not given).
  D-Glucose/D-Mannose is linked to BEN51_11840 [msmX] (relation type not given).
  Adenosine/Inosine/Uridine is linked to the complex of BEN51_06850 [bmpA]/BEN51_11475 [bmpA]/BEN51_12080 [bmpA] + BEN51_06835 [nupC]/BEN51_11460 [nupC]/BEN51_12065 [nupC] + BEN51_06845 [nupA]/BEN51_11470 [nupA]/BEN51_12075 [nupA] + BEN51_06840 [nupB]/BEN51_11465 [nupB]/BEN51_12070 [nupB] (relation type not given).
  Zinc cation is linked to the complex of BEN51_06575 [znuC] + BEN51_06580 [znuB] + BEN51_11140 [znuA] (relation type not given).
  Methyl beta-D-galactoside is linked to the complex of BEN51_08205 [mglA] + BEN51_08200 [mglC] + BEN51_03280 [mglB] group (BEN51_03280 [mglB], BEN51_03285 [mglB], BEN51_08180 [mglB], BEN51_08210 [mglB]) (relation type not given).
  Cobalt ion is linked to BEN51_10375 [cbiM] (relation type not given).
  Nickel is linked to BEN51_10375 [cbiM] (relation type not given).
  Biotin is linked to BEN51_08970 [bioY] (relation type not given).
  Biotin is linked to the complex of BEN51_01370 [ecfT] + BEN51_01360 [ecfA1] + BEN51_08970 [bioY] + BEN51_01365 [ecfA2] (relation type not given).

## Genes
  BEN51_06705: spermidine/putrescine ABC transporter substrate-binding protein [K11069]
  BEN51_09120: spermidine/putrescine ABC transporter substrate-binding protein [K11069]
  BEN51_09115: spermidine/putrescine ABC transporter permease [K11070]
  BEN51_09110: ABC transporter permease [K11071]
  BEN51_09105: spermidine/putrescine ABC transporter ATP-binding protein [K11072; EC 7.6.2.11]
  BEN51_07160: ABC transporter permease [K05845]
  BEN51_07165: proline/glycine betaine ABC transporter ATP-binding protein [K05847; EC 7.6.2.9]
  BEN51_11840: sugar ABC transporter ATP-binding protein [K10112; EC 7.5.2.-]
  BEN51_10125: sugar ABC transporter [K15770]
  BEN51_10600: ABC transporter substrate-binding protein [K15770]
  BEN51_10120: sugar ABC transporter permease [K15771]
  BEN51_10610: sugar ABC transporter permease [K15771]
  BEN51_10115: sugar ABC transporter permease [K15772]
  BEN51_10605: sugar ABC transporter permease [K15772]
  BEN51_13005: carbohydrate ABC transporter substrate-binding protein [K10200]
  BEN51_12995: ABC transporter [K10202]
  BEN51_06850: BMP family ABC transporter substrate-binding protein [K07335]
  BEN51_11475: BMP family ABC transporter substrate-binding protein [K07335]
  BEN51_12080: BMP family ABC transporter substrate-binding protein [K07335]
  BEN51_06840: sugar ABC transporter permease [K23535]
  BEN51_11465: sugar ABC transporter permease [K23535]
  BEN51_12070: branched-chain amino acid ABC transporter permease [K23535]
  BEN51_06835: sugar ABC transporter permease [K23536]
  BEN51_11460: sugar ABC transporter permease [K23536]
  BEN51_12065: ABC transporter permease [K23536]
  BEN51_06845: heme ABC transporter ATP-binding protein [K23537]
  BEN51_11470: heme ABC transporter ATP-binding protein [K23537]
  BEN51_12075: ABC transporter ATP-binding protein [K23537]
  BEN51_03280: hypothetical protein [K10540]
  BEN51_03285: hypothetical protein [K10540]
  BEN51_08180: galactose ABC transporter substrate-binding protein [K10540]
  BEN51_08210: galactose ABC transporter substrate-binding protein [K10540]
  BEN51_08200: galactoside ABC transporter permease MglC [K10541]
  BEN51_08205: galactose/methyl galactoside ABC transporter ATP-binding protein MglA [K10542; EC 7.5.2.11]
  BEN51_05720: phosphate ABC transporter substrate-binding protein [K02040]
  BEN51_05725: phosphate ABC transporter substrate-binding protein [K02040]
  BEN51_05715: phosphate ABC transporter permease subunit PstC [K02037]
  BEN51_05710: phosphate ABC transporter, permease protein PstA [K02038]
  BEN51_05705: phosphate ABC transporter ATP-binding protein [K02036; EC 7.3.2.1]
  BEN51_02220: amino acid ABC transporter [K23059]
  BEN51_02225: amino acid ABC transporter [K23059]
  BEN51_02230: arginine ABC transporter permease [K17077]
  glnQ (BEN51_02235): glutamine ABC transporter ATP-binding protein [K23060; EC 7.4.2.1]
  BEN51_12015: ABC transporter substrate-binding protein [K17073]
  BEN51_12010: amino acid ABC transporter substrate-binding protein [K17074]
  BEN51_12005: ABC transporter [K17076]
  BEN51_03475: ethanolamine utilization protein EutJ [K01999]
  BEN51_03470: ABC transporter permease [K01997]
  BEN51_03465: ABC transporter [K01998]
  livG (BEN51_03460): high-affinity branched-chain amino acid ABC transporter ATP-binding protein LivG [K01995]
  BEN51_03455: ABC transporter ATP-binding protein [K01996]
  BEN51_10055: methionine ABC transporter substrate-binding protein [K02073]
  BEN51_10060: methionine ABC transporter substrate-binding protein [K02073]
  BEN51_13270: metal ABC transporter substrate-binding protein [K02073]
  BEN51_10065: methionine ABC transporter permease [K02072]
  BEN51_13275: ABC transporter permease [K02072]
  BEN51_10070: methionine ABC transporter ATP-binding protein [K02071]
  BEN51_13280: methionine ABC transporter ATP-binding protein [K02071]
  BEN51_03710: peptide ABC transporter substrate-binding protein [K15580]
  BEN51_11830: hypothetical protein [K15580]
  BEN51_12485: ABC transporter substrate-binding protein [K15580]
  BEN51_03690: peptide ABC transporter permease [K15581]
  BEN51_12480: peptide ABC transporter permease [K15581]
  BEN51_03695: diguanylate cyclase [K15582]
  BEN51_12475: peptide ABC transporter permease [K15582]
  BEN51_03700: peptide ABC transporter ATP-binding protein [K15583]
  BEN51_12470: peptide ABC transporter ATP-binding protein [K15583]
  BEN51_03705: peptide ABC transporter ATP-binding protein [K10823]
  BEN51_12465: peptide ABC transporter ATP-binding protein [K10823]
  BEN51_11140: ABC transporter substrate-binding protein [K09815]
  BEN51_06580: metal ABC transporter permease [K09816]
  BEN51_06575: metal ABC transporter ATP-binding protein [K09817; EC 7.2.2.20]
  BEN51_10375: cobalamin biosynthesis protein CbiM [K02007]
  BEN51_08970: biotin biosynthesis protein BioY [K03523]
  BEN51_01370: transporter [K16785]
  BEN51_01360: energy-coupling factor transporter ATPase [K16786; EC 7.-.-.-]
  BEN51_01365: energy-coupling factor transporter ATPase [K16787; EC 7.-.-.-]
  BEN51_00280: ABC transporter permease [K09696]
  BEN51_00285: ABC transporter [K09697; EC 7.2.2.4]
  BEN51_07350: hypothetical protein [K09813]
  BEN51_07355: hemin ABC transporter ATP-binding protein [K09814; EC 7.6.2.-]
  BEN51_12100: cell division protein FtsX [K19084]
  BEN51_12105: bacteriocin ABC transporter ATP-binding protein [K19083]
  BEN51_12585: cell division protein FtsX [K09811]
  BEN51_12590: cell division ATP-binding protein FtsE [K09812]
  BEN51_08630: hypothetical protein [K16919]
  BEN51_08635: ABC transporter [K16921]
  BEN51_07565: ABC transporter [K18889]
  BEN51_07560: multidrug ABC transporter ATP-binding protein [K18890]
  BEN51_05220: ATP-binding protein [K18887]
  BEN51_06980: multidrug ABC transporter ATP-binding protein [K18887]
  BEN51_07365: multidrug ABC transporter ATP-binding protein [K18887]
  BEN51_12155: ABC transporter [K18887]
  BEN51_05225: sugar ABC transporter ATP-binding protein [K18888]
  BEN51_06975: multidrug ABC transporter ATP-binding protein [K18888]
  BEN51_07360: ABC transporter [K18888]
  BEN51_12150: hypothetical protein [K18888]
  BEN51_01560: ABC transporter permease [K20344]
  BEN51_00555: ABC transporter [K18231]

Name of this pathway: ABC transporters - Clostridium isatidis
KEGG pathway cia02010
Class: Environmental Information Processing > Membrane transport
